MapMan bin: RNA biosynthesis > RNA polymerase II-dependent transcription > transcription elongation > PAF1C transcription initiation and elongation complex > component VIP4/LEO1
Species: Populus trichocarpa
Database: MapMan bin assignment (PLAZA 5.0)
Identifier: 15.3.5.1.2
Parent bin: RNA biosynthesis > RNA polymerase II-dependent transcription > transcription elongation > PAF1C transcription initiation and elongation complex

Genes assigned to this bin (1):
- LOC7487124 (protein LEO1 homolog)
